Tetrahydrobiopterin biosynthesis in Bursaphelenchus xylophilus

Class: Cofactor biosynthesis. Proteins placed by automatic annotation (unreviewed entries).

Other members. Genes: BXYJ_LOCUS1740 (A0A1I7RYD4)
